# Non-homologous end-joining - Chelonia mydas (green sea turtle)
KEGG pathway cmy03450
Organism: Chelonia mydas (green sea turtle) (Eukaryotes > Animals > Reptiles > Testudines)
Genes are placed on KEGG's reference pathway by orthology. The organism may not use every step.
Class: Genetic Information Processing > Replication and repair

[Genes]
DNTT (102947062): DNA nucleotidylexotransferase [K00977; EC 2.7.7.31]
POLL (102947270): DNA polymerase lambda isoform X1 [K03512; EC 2.7.7.7, 4.2.99.-]
POLM (102930239): DNA-directed DNA/RNA polymerase mu isoform X3 [K03513; EC 2.7.7.7]
FEN1 (102932155): flap endonuclease 1 [K04799; EC 3.1.-.-]
114021972: flap endonuclease 1 [K04799; EC 3.1.-.-]
PRKDC (102937565): DNA-dependent protein kinase catalytic subunit isoform X1 [K06642; EC 2.7.11.1]
LIG4 (102931065): DNA ligase 4 [K10777; EC 6.5.1.1]
MRE11 (102946855): double-strand break repair protein MRE11 isoform X1 [K10865]
RAD50 (102935242): DNA repair protein RAD50 [K10866; EC 3.6.-.-]
XRCC6 (102946603): X-ray repair cross-complementing protein 6 isoform X1 [K10884]
XRCC5 (102939818): X-ray repair cross-complementing protein 5 isoform X1 [K10885]
XRCC4 (102942856): DNA repair protein XRCC4 isoform X3 [K10886]
DCLRE1C (102937269): protein artemis isoform X1 [K10887; EC 3.1.-.-]
NHEJ1 (102938626): non-homologous end-joining factor 1 [K10980]
